Organism: Canis familiaris

Inferred computationally, by protein orthology, from the curated human pathway; names of forms and residue numbers follow that pathway's proteins.

Steps in order:

Reaction 1: Interaction of GPVI and FceRI gamma
Equation: FCERIG dimer + GP6 → GP VI : FceRI gamma dimer
Compartment: plasma membrane
Where:
  FCERIG dimer = complex of 2 FCER1G
  GP VI : FceRI gamma dimer = complex of FCERIG dimer, GP6
Evidence (PubMed): 19065783, 16102042, 9280292, 15381385
Next: step 2

Reaction 2: GPVI binds Fyn and Lyn
Equation: FYN [cytosol] + GP VI : FceRI gamma dimer [plasma membrane] + LYN [cytosol] → GPVI:FceRI gamma:FYN:LYN [plasma membrane]
Where:
  GPVI:FceRI gamma:FYN:LYN = complex of FYN, GP VI : FceRI gamma dimer, LYN
Evidence (PubMed): 11943772

Genes (4): FCER1G, FYN, GP6, LYN

Pathway: Platelet Adhesion to exposed collagen
Reactome R-CFA-75892

Parent pathway: Hemostasis

Evidence (PubMed): 12356768, 34572000, 15298433, 10778855, 16985184, 23104847, 2832397, 28831047, 21937733, 24062306, 15039442, 17470810, 9295288, 16464621, 18786007